Pathway: Ribosome - Sphingobacterium daejeonense
KEGG pathway sdj03010
Organism: Sphingobacterium daejeonense (Prokaryotes > Bacteria > Bacteroidota > Sphingobacterium)
Projected from a reference pathway through KEGG orthologs, so not all of it need apply to this organism.
Class: Genetic Information Processing > Translation

## Genes
* rpsA_1 (NCTC13534_04337): 70 kDa antigen [K02945]
* rpsA_3 (NCTC13534_04339): 70 kDa antigen [K02945]
* rpsB (NCTC13534_01184): Vegetative protein 209 [K02967]
* rpsC_1 (NCTC13534_04795): RRP-S3 [K02982]
* rpsC_2 (NCTC13534_04796): BS2 [K02982]
* rpsD (NCTC13534_04774): BS5 [K02986]
* rpsE (NCTC13534_04783): 30S ribosomal protein S5 [K02988]
* rpsF (NCTC13534_02764): 30S ribosomal protein S6 [K02990]
* rpsG_2 (NCTC13534_01892): 30S ribosomal protein S7 [K02992]
* rpsH (NCTC13534_04786): 30S ribosomal protein S8 [K02994]
* rpsI (NCTC13534_01185): 30S ribosomal protein S9 [K02996]
* rpsJ (NCTC13534_01889): BS13 [K02946]
* rpsK (NCTC13534_04775): 30S ribosomal protein S11 [K02948]
* rpsL (NCTC13534_01893): 30S ribosomal protein S12 [K02950]
* rpsM (NCTC13534_04776): BS14 [K02952]
* rpsN2 (NCTC13534_04787): Alternate 30S ribosomal protein S14 [K02954]
* rpsO (NCTC13534_00510): BS18 [K02956]
* rpsP (NCTC13534_04934): BS17 [K02959]
* rpsQ (NCTC13534_04791): 30S ribosomal protein S17 [K02961]
* rpsR (NCTC13534_02763): 30S ribosomal protein S18 [K02963]
* rpsS (NCTC13534_04798): 30S ribosomal protein S19 [K02965]
* rpsT (NCTC13534_04468): 30S ribosomal protein S20 [K02968]
* rpsU (NCTC13534_03278): 30S ribosomal protein S21 [K02970]
* rplA (NCTC13534_00857): 50S ribosomal protein L1 [K02863]
* rplB_2 (NCTC13534_04800): 50S ribosomal protein L2 [K02886]
* rplC (NCTC13534_04803): 50S ribosomal protein L3 [K02906]
* rplD (NCTC13534_04802): 50S ribosomal protein L4 [K02926]
* rplE (NCTC13534_04788): 50S ribosomal protein L5 [K02931]
* rplF (NCTC13534_04785): 50S ribosomal protein L6 [K02933]
* rplL (NCTC13534_00859): 50S ribosomal protein L7/L12 [K02935]
* rplJ (NCTC13534_00858): 50S ribosomal protein L10 [K02864]
* rplK (NCTC13534_00856): 50S ribosomal protein L11 [K02867]
* rplM (NCTC13534_01186): 50S ribosomal protein L13 [K02871]
* rplN (NCTC13534_04790): 50S ribosomal protein L14 [K02874]
* rplO (NCTC13534_04781): 50S ribosomal protein L15 [K02876]
* rplP (NCTC13534_04794): RRP-L16 [K02878]
* rplQ (NCTC13534_04772): 50S ribosomal protein L17 [K02879]
* rplR (NCTC13534_04784): BL22 [K02881]
* rplS (NCTC13534_01217): 50S ribosomal protein L19 [K02884]
* rplT (NCTC13534_03729): 50S ribosomal protein L20 [K02887]
* rplU (NCTC13534_04164): 50S ribosomal protein L21 [K02888]
* rplV (NCTC13534_04797): 50S ribosomal protein L22 [K02890]
* rplW (NCTC13534_04801): 50S ribosomal protein L23 [K02892]
* rplX (NCTC13534_04789): 50S ribosomal protein L24 [K02895]
* rplY (NCTC13534_04559): General stress protein CTC [K02897]
* rpmA (NCTC13534_04163): RRP-L27 [K02899]
* rpmB (NCTC13534_00038): 50S ribosomal protein L28 [K02902]
* NCTC13534_04793: 50S ribosomal protein L29 [K02904]
* rpmD (NCTC13534_04782): 50S ribosomal protein L30 [K02907]
* rpmE2 (NCTC13534_03258): 50S ribosomal protein L31 type B [K02909]
* rpmF (NCTC13534_00802): 50S ribosomal protein L32 [K02911]
* rpmGA (NCTC13534_00039): 50S ribosomal protein L33 1 [K02913]
* rpmI (NCTC13534_03730): Ribosomal protein A [K02916]
* rpmJ (NCTC13534_04777): Ribosomal protein B [K02919]
* NCTC13534_04492: 16S ribosomal RNA [K01977]
* NCTC13534_04858: 23S ribosomal RNA [K01980]
* NCTC13534_03595: 5S ribosomal RNA [K01985]
